Folate transport and metabolism - Actinospongiicola halichondriae
KEGG pathway ahai04981
Organism: Actinospongiicola halichondriae (Prokaryotes > Bacteria > Actinomycetota > Actinospongiicola)
Derived from the reference map by orthology, which does not show that the pathway is active here.
Only part of this genome's gene assignments is listed here.
Class: Organismal Systems > Digestive system

[Genes]
* metH (AB8619_12820): 5-methyltetrahydrofolate--homocysteine methyltransferase [K00548; EC 2.1.1.13]
* glyA (AB8619_13835): glycine hydroxymethyltransferase [K00600; EC 2.1.2.1]
